3-deoxy-D-manno-octulosonate biosynthesis in Comamonas thiooxydans

Class: Carbohydrate biosynthesis. Proteins placed by automatic annotation (unreviewed entries).

Sub-pathway: 3-deoxy-D-manno-octulosonate from D-ribulose 5-phosphate
Step 2 of 3: 3-deoxy-8-phosphooctulonate synthase (EC 2.5.1.55). Genes: kdsA (P608_01605, A0A0E3CI38)
  D-arabinose 5-phosphate + phosphoenolpyruvate + H2O = 3-deoxy-alpha-D-manno-2-octulosonate-8-phosphate + phosphate [RHEA:14053]
